RNA > regulation of transcription > GRP
Physcomitrium patens, MapMan bin assignment (MapMan 3, cosmoss V1.6)

Identifier: 27.3.75
Parent bin: RNA > regulation of transcription

Genes assigned to this bin (7):
- Pp1s42_251V6.2
- Pp1s64_4V6.1
- Pp1s103_65V6.1
- Pp1s41_68V6.1
- Pp1s64_4V6.2
- Pp1s42_251V6.1
- Pp1s136_70V6.1
